L-ascorbate degradation V

Organism: Spirodela polyrhiza
Source: SpirodelaCyc enzyme list, placed on PMN pathways by enzyme name (computationally predicted pathway/genome database)

Identifier: PWY-6959
Pathway class: L-Ascorbate Degradation
Evidence in the reference record: computational

Summary (from the reference record of this pathway):
Summary from MetaCyc:

General Background

L-ascorbate, also known as vitamin C, fulfils multiple essential roles in both plants and animals. Being a strong reducing agent, it functions as an antioxidant and a redox buffer. It is also a cofactor for several enzymes, which are involved in many important pathways, including collagen hydroxylation, carnitine biosynthesis, norepinephrine biosynthesis, and hormone and tyrosine metabolism. In plants L-ascorbate is also implicated in defense against pathogens and in control of plant growth and development. A significant proportion of a plant’s ascorbate is found in the apoplast (the aqueous solution permeating the cell walls) [PMID 15608627].

Under aerobic conditions L-ascorbate is oxidized in cells to dehydroascorbate (via the radical monodehydroascorbate radical), which can be recycled back to ascorbate by the ascorbate glutathione cycle. However, once formed, dehydroascorbate can be further broken down in vivo by irreversible reactions, escaping the ascorbate glutathione cycle.

Several pathways for the irreversible catabolism of ascorbate have been described. Facultatively aerobic bacteria such as Escherichia coli and Klebsiella pneumoniae degrade L-ascorbate by different pathways under aerobic and anaerobic conditions (see L-ascorbate degradation II (bacterial, aerobic) and L-ascorbate degradation I (bacterial, anaerobic)). The anaerobic pathway begins with phosphorylation of ascorbate (mediated by a PTS-type transporter), while the aerobic pathway proceeds via 2,3-didehydro-L-gulonate. Both pathways produce D-xylulose 5-phosphate, a centeral metabolite that is fed into the pentose phosphate pathway [PMID 18708499].

Plants from the Vitaceae family (e.g. grapes) metabolize ascorbate to L-tartrate via the intermediates 2-keto-L-gulonate and L-idonate (see pathway L-ascorbate degradation IV). The tartrate skeleton is derived from carbons 1-4 of L-ascorbate, indicating a cleavage between carbons 4 and 5 [PMID 16567629]. 

The geraniaceous plant Pelargonium crispum metabolizes ascorbate to L-tartrate and oxalate via a different pathway, with L-threonate, rather than L-idonate, as an intermediate (see pathway L-ascorbate degradation III). In this case the tartrate skeleton is derived from carbons 3-6 of L-ascorbate, indicating a cleavage between carbons 2 and 3 [PMID 15862089]. Grapes are also known to accumulate oxalate, and thus may be using both pathways to generate tartrate.

About This Pathway

2,3-didehydro-L-gulonate (DKG) is a well established degradation product of dehydroascorbate (DHA), although the pathway(s) it is involved in are not well characterized. A study of ascorbate degradation by human lens homogenates found that under non-oxidative conditions DHA was hydrolyzed to DKG, which was subsequently converted to oxalate and L-erythrulose [PMID 10727845]. These findings contradicted an earlier study of L-ascorbate degradation into oxalate in several plants, which found that DKG was a very poor substrate for oxalate production (although it is possible that the pathways differ among plants and animals) [PMID 16659288].

This pathway describes the findings of a careful study that evaluated the different chemical reactions involved in DHA catabolism in the plant apoplast [PMID 21846329]. The study determined that DHA is a branch point in ascorbate catabolism - under oxidative conditions it is oxidized to oxalate and its esters (see L-ascorbate degradation III), while under non-oxidative conditions it is hydrolyzed to DKG. The oxidation:hydrolysis ratio is determined by the concentration of reactive oxygen species. 

Under non-enzymatic, non-oxidative conditions, DKG was formed slowly and converted to 2-carboxy-L-xylonolactone, which was reversibly de-lactonized to 2-carboxy-L-threo-pentonate [PMID 21846329]. There was little evidence for enzyme activity in the catabolism of DKG. The presence of either L-ascorbate or hydrogen peroxide supressed the formation of 2-carboxy-L-xylonolactone, suggesting that DKG was diverted under these conditions to competing oxidative pathways.

The fact that the pathway proceeds non-enzymatically suggests that it may occur in the apoplast of most, if not all plants.

Reactions in order:
1. 2 L-ascorbate + hydrogen peroxide => L-ascorbate + dehydroascorbate + 2 H2O (EC 1.11.1.11; RXN-12440; spontaneous)
   enzyme: L-ascorbate peroxidase, encoded by SPIPO0G0122600, SPIPO23G0031500, SPIPO0G0129600, SPIPO21G0000700, SPIPO9G0044500, SPIPO11G0007500, SPIPO0G0091000
2. dehydroascorbate + H2O + H+ => dehydroascorbate (bicyclic form) (RXN-12862; spontaneous)
3. dehydroascorbate (bicyclic form) => 2,3-didehydro-L-gulonate + H+ (RXN-12861; spontaneous)
   follows step 1
4. 2,3-didehydro-L-gulonate => 2-carboxy-L-xylonolactone (RXN-12870; spontaneous)
5. 2-carboxy-L-xylonolactone + H2O => 2-carboxy-L-threo-pentonate + H+ (RXN-12871; spontaneous)

Genes (7): SPIPO0G0122600, SPIPO23G0031500, SPIPO0G0129600, SPIPO21G0000700, SPIPO9G0044500, SPIPO11G0007500, SPIPO0G0091000
